# RNA processing > organelle machinery > RNA modification > A-to-I RNA editing > chloroplast-tRNA adenosine deaminase

Organism: Zea mays
Source: MapMan bin assignment (PLAZA 5.0)

Genes assigned to this bin (1):
- LOC103638369 (tRNA(adenine(34)) deaminase, chloroplastic)

Identifier: 16.11.3.4.1
Parent bin: RNA processing > organelle machinery > RNA modification > A-to-I RNA editing
